Pathway: Circadian rhythm - Capra hircus (goat)
KEGG pathway chx04710
Organism: Capra hircus (goat) (Eukaryotes > Animals > Mammals > Artiodactyla)
The steps and any description are KEGG's general ones. This genome's genes are matched to them by orthology.
Class: Organismal Systems > Environmental adaptation

Circadian rhythm is an internal biological clock, which enables to sustain an approximately 24-hour rhythm in the absence of environmental cues. In mammals, the circadian clock mechanism consists of cell-autonomous transcription-translation feedback loops that drive rhythmic, 24-hour expression patterns of core clock components. The first negative feedback loop is a rhythmic transcription of period genes (PER1, PER2, and PER3) and chryptochrome genes (CRY1 and CRY2). PER and CRY proteins form a heterodimer, which acts on the CLOCK/BMAL1 heterodimer to repress its own transcription. PER and CRY proteins are phosphorylated by casein kinase epsilon (CKIepsilon), which leads to degradation and restarting of the cycle. The second loop is a positive feedback loop driven by the CLOCK/BMAL1 heterodimer, which initiates transcription of target genes containing E-box cis-regulatory enhancer sequences.

Interactions and regulation (reference wiring, genes placed by orthology):
- RORA/RORB/RORC is linked to NFIL3, BMAL1 and CRY2/CRY1 (relation type not given).
- CREB1 is linked to PER1/PER2/PER3 (relation type not given).
- NR1D1/NR1D2 is linked to NFIL3, BMAL1 and CRY2/CRY1 (relation type not given).
- NFIL3 is linked to RORA/RORB/RORC, NR1D1/NR1D2 and PER1/PER2/PER3 (relation type not given).
- BHLHE40/BHLHE41 is linked to BMAL1 (relation type not given).
- DBP is linked to RORA/RORB/RORC, NR1D1/NR1D2 and PER1/PER2/PER3 (relation type not given).
- The complex of CRY2/CRY1 + PER2 + CSNK1D/102180576 [CSNK1E] is linked to the complex of BMAL1 + CLOCK/NPAS2 (relation type not given).
- The complex of BMAL1 + CLOCK/NPAS2 is linked to CRY2/CRY1, PER1/PER2/PER3, BHLHE40/BHLHE41, DBP and NR1D1/NR1D2 (relation type not given).
- CSNK1D/102180576 [CSNK1E] is linked to PER1/PER2/PER3 (relation type not given).
- The complex of RBX1 group (RBX1, CUL1, SKP1, 102188771 [RBX1], 102174738 [SKP1]) + BTRC/FBXW11 is linked to PER1/PER2/PER3 (relation type not given).
- The complex of RBX1 group + FBXL21 is linked to CRY2/CRY1 (relation type not given).
- FBXL21 is linked to FBXL3 (relation type not given).
- The complex of RBX1 group + FBXL3 is linked to CRY2/CRY1 (relation type not given).
- PRKAA2 group (PRKAA2, PRKAA1, PRKAB2, PRKAB1, PRKAG3, PRKAG1, PRKAG2) is linked to CRY2/CRY1 (relation type not given).

Genes:
- CLOCK (102175105): circadian locomoter output cycles protein kaput isoform X1 [K02223; EC 2.3.1.48]
- CRY2 (102183085): cryptochrome [K02295]
- CRY1 (102188477): cryptochrome [K02295]
- BMAL1 (102169495): aryl hydrocarbon receptor nuclear translocator-like protein 1 isoform X1 [K02296]
- PER2 (102178971): period circadian protein homolog 2 [K02633]
- 102174738: S-phase kinase-associated protein 1 [K03094]
- SKP1 (108633185): S-phase kinase-associated protein 1 [K03094]
- CUL1 (102189276): cullin-1 [K03347]
- BTRC (102184871): F-box/WD repeat-containing protein 1A isoform X1 [K03362]
- FBXW11 (102187079): F-box/WD repeat-containing protein 11 isoform X1 [K03362]
- NR1D1 (102176826): nuclear receptor subfamily 1 group D member 1 [K03728]
- BHLHE40 (102188542): class E basic helix-loop-helix protein 40 [K03729]
- BHLHE41 (102184410): class E basic helix-loop-helix protein 41 [K03730]
- RBX1 (102187112): E3 ubiquitin-protein ligase RBX1 isoform X1 [K03868; EC 2.3.2.32]
- 102188771: E3 ubiquitin-protein ligase RBX1 [K03868; EC 2.3.2.32]
- CREB1 (102186065): cyclic AMP-responsive element-binding protein 1 isoform X1 [K05870]
- PRKAA2 (102171295): 5'-AMP-activated protein kinase catalytic subunit alpha-2 [K07198; EC 2.7.11.31]
- PRKAA1 (102181338): 5'-AMP-activated protein kinase catalytic subunit alpha-1 isoform X1 [K07198; EC 2.7.11.31]
- PRKAB2 (102169928): 5'-AMP-activated protein kinase subunit beta-2 [K07199]
- PRKAB1 (102181705): 5'-AMP-activated protein kinase subunit beta-1 [K07199]
- PRKAG3 (100861301): 5'-AMP-activated protein kinase subunit gamma-3 [K07200]
- PRKAG1 (102179737): 5'-AMP-activated protein kinase subunit gamma-1 [K07200]
- PRKAG2 (102180727): 5'-AMP-activated protein kinase subunit gamma-2 isoform X1 [K07200]
- NR1D2 (102172867): nuclear receptor subfamily 1 group D member 2 [K08531]
- RORA (100861305): nuclear receptor ROR-alpha [K08532]
- RORB (100860875): nuclear receptor ROR-beta [K08533]
- RORC (100860876): nuclear receptor ROR-gamma isoform X1 [K08534]
- CSNK1D (102187802): casein kinase I isoform X1 [K08959; EC 2.7.11.1]
- 102180576: casein kinase I isoform X1 [K08960; EC 2.7.11.1]
- NPAS2 (102187586): neuronal PAS domain-containing protein 2 [K09026]
- DBP (102178299): D site-binding protein isoform X1 [K09056]
- NFIL3 (102173846): nuclear factor interleukin-3-regulated protein [K09059]
- FBXL3 (102184351): F-box/LRR-repeat protein 3 [K10269]
- FBXL21 (102180122): F-box/LRR-repeat protein 21 [K10287]
- PER1 (102173685): period circadian protein homolog 1 isoform X1 [K21944]
- PER3 (102178645): period circadian protein homolog 3 [K21945]
